DTTP biosynthesis in Strigops habroptila

Class: Pyrimidine metabolism. Proteins placed by automatic annotation (unreviewed entries).

Member: thymidylate synthase (EC 2.1.1.45). Genes: TYMS (A0A672U7I0)
  dUMP + (6R)-5,10-methylene-5,6,7,8-tetrahydrofolate = 7,8-dihydrofolate + dTMP [RHEA:12104]
